Mannose/Mannitol, Fructose and Sorbose/Sorbitol metabolism in Aspergillus oryzae
Subsystem of panAsp_v2_187_50_1385 (panAsp-GEM), a genome-scale metabolic model of Aspergillus oryzae. It holds 16 reactions and 21 genes.

1. D-Sorbitol dehydrogenase (acceptor) (r285), EC 1.1.99.21
   NADH + L-sorbose → NAD(+) + D-sorbitol  (cytoplasm)
   Genes: AO090001000619;AO090001000620

2. Mannitol-1-phosphate dehydrogenase (r295), EC 1.1.1.17
   D-mannitol 1-phosphate + NAD(+) ⇌ beta-D-fructofuranose 6-phosphate + NADH  (cytoplasm)
   Genes: AO090011000576

3. Mannose-6-phosphate isomerase (r286), EC 5.3.1.8
   D-mannose 6-phosphate ⇌ beta-D-fructofuranose 6-phosphate  (cytoplasm)
   Genes: AO090012000554;AO090012000555 or AO090023000719;AO090023000718 or AO090011000454;AO090011000455

4. 6-phosphofructo-2-kinase (r297), EC 2.7.1.105
   ATP + beta-D-fructofuranose 6-phosphate → ADP + D-fructose 2,6-bisphosphate  (cytoplasm)
   Genes: AO090012000976;AO090012000975 or AO090701000029;AO090701000027

5. Fructose-2,6-bisphosphatase (r299), EC 3.1.3.46
   D-fructose 2,6-bisphosphate + H2O → beta-D-fructofuranose 6-phosphate + phosphate  (cytoplasm)
   Genes: AO090005000443;AO090005000444

6. D-mannonate oxidoreductase (r296), EC 1.1.1.67
   D-mannitol + NAD(+) ⇌ D-fructose + NADH  (cytoplasm)
   Genes: AO090011000230

7. Hexokinase (r290), EC 2.7.1.1
   ATP + D-fructose → ADP + beta-D-fructofuranose 6-phosphate  (cytoplasm)
   Genes: AO090005000002;AO090005000003 or AO090001000710;AO090001000709 or AO090003001508;AO090102000262 or AO090012000259 or AO090005000083

8. Sorbitol dehydrogenase (r304), EC 1.1.1.14
   NAD(+) + D-sorbitol → D-fructose + NADH  (cytoplasm)
   Genes: AO090701000411;AO090103000393 or AO090020000647;AO090038000631

9. Mannitol-1-phosphatase (r289), EC 3.1.3.22
   H2O + D-mannitol 1-phosphate → D-mannitol + phosphate  (cytoplasm)

10. Phosphomannomutase (r300), EC 5.4.2.8
   D-mannose 1-phosphate ⇌ D-mannose 6-phosphate  (cytoplasm)
   Genes: AO090003000030;AO090003000031

11. Mannose-1-phosphate guanylyltransferase (r301), EC 2.7.7.13
   GTP + D-mannose 1-phosphate → GDP-mannose + diphosphate  (cytoplasm)
   Genes: AO090003001069

12. GDP-mannose pyrophosphorylase (r302), EC 2.7.7.22
   GDP + D-mannose 1-phosphate ⇌ GDP-mannose + phosphate  (cytoplasm)
   Genes: AO090003000188;AO090003000189

13. UDP-glucose glycoprotein glucosyltransferase (r303), EC 2.4.1.-
   GDP-mannose → GDP + mannans  (cytoplasm)
   Genes: AO090011000515

14. UDP-glucose glycoprotein glucosyltransferase (r307), EC 2.4.1.-
   GDP-mannose → 1,4-beta-D-mannan + GDP  (cytoplasm)
   Genes: AO090011000515

15. Endo-1,4-beta-mannosidase (r308), EC 3.2.1.78
   1,4-beta-D-mannan → D-mannose  (cytoplasm)
   Genes: AO090010000122;AO090038000444;AO090010000123

16. Hexokinase (r310), EC 2.7.1.1
   ATP + D-mannose → ADP + D-mannose 6-phosphate  (cytoplasm)
   Genes: AO090005000002;AO090005000003 or AO090001000710;AO090001000709 or AO090003001508;AO090102000262 or AO090012000259 or AO090005000083

Genes: AO090001000619;AO090001000620, AO090012000554;AO090012000555, AO090023000719;AO090023000718, AO090011000454;AO090011000455, AO090005000002;AO090005000003, AO090001000710;AO090001000709, AO090003001508;AO090102000262, AO090012000259, AO090005000083, AO090011000576, AO090011000230, AO090012000976;AO090012000975, AO090701000029;AO090701000027, AO090005000443;AO090005000444, AO090003000030;AO090003000031, AO090003001069, AO090003000188;AO090003000189, AO090011000515, AO090701000411;AO090103000393, AO090020000647;AO090038000631, AO090010000122;AO090038000444;AO090010000123